Organism: Chenopodium quinoa
Source: MapMan bin assignment (MapMan store resource 546)

Genes assigned to this bin (2):
- aur62013238-ra
- aur62010256-ra

MapMan bin: Protein biosynthesis > aminoacyl-tRNA synthetase activities > phenylalanine-tRNA ligase
Identifier: 17.2.15
Parent bin: Protein biosynthesis > aminoacyl-tRNA synthetase activities
